Organism: Solanum lycopersicum
Source: MapMan bin assignment (PLAZA 5.0)

Genes assigned to this bin (3):
- LOC101245692 (protein CHROMATIN REMODELING 24)
- LOC101252814 (protein CHROMATIN REMODELING 8)
- LOC101246547 (switch 2)

MapMan bin: Chromatin organisation > nucleosome remodeling > other chromatin remodeling activities > SSO1653-like group > chromatin remodeling factor (ERCC6)
Identifier: 12.4.8.2.3
Parent bin: Chromatin organisation > nucleosome remodeling > other chromatin remodeling activities > SSO1653-like group
